Pathway: Biosynthesis of various plant secondary metabolites - Alkalihalobacillus sp. LMS39
KEGG pathway alkl00999
Organism: Alkalihalobacillus sp. LMS39 (Prokaryotes > Bacteria > Bacilli > Alkalihalobacillus)
Genes are placed on KEGG's reference pathway by orthology. The organism may not use every step.
Class: Metabolism > Biosynthesis of other secondary metabolites

Reactions
  L-Methionine => S-Adenosyl-L-methionine. Orthophosphate + Diphosphate + S-Adenosyl-L-methionine <=> ATP + L-Methionine + H2O (R00177, EC 2.5.1.6). Catalysed by S-adenosylmethionine synthetase: metK (MM271_20455).
  cis-beta-D-Glucosyl-2-hydroxycinnamate => cis-2-Hydroxycinnamate. cis-beta-D-Glucosyl-2-hydroxycinnamate + H2O <=> cis-2-Hydroxycinnamate + D-Glucose (R04998, EC 3.2.1.21). Catalysed by beta-glucosidase: MM271_20880; beta-glucosidase: MM271_10610, MM271_12100, MM271_19055.
  3-Dehydroshikimate => 3,5-Dehydroshikimate. 3-Dehydroshikimate + NADP+ <=> 3,5-Dehydroshikimate + NADPH + H+ (R12885, EC 1.1.1.25). Catalysed by shikimate dehydrogenase: MM271_08445.
